AGORA2 Blautia luti ERR1022379: Unassigned
Organism: Blautia luti ERR1022379
4 reactions and 4 genes.

- H+ + Oxaloacetate → CO2 + Pyruvate in the cytosol. Oxaloacetate Decarboxylase (EC 1.1.1.38, 1.1.1.40, 4.1.1.-, 4.1.1.3), encoded by ERR1022379.contigs.RAST.CDS.2052 or ERR1022379.contigs.RAST.CDS.2051.
- ATP + D-glycerate → 3-Phospho-D-glycerate + ADP + H+ in the cytosol. ATP:(R)-Glycerate 3-Phosphotransferase Ec:2.7.1.31, encoded by ERR1022379.contigs.RAST.CDS.868.
- Isocitrate + NADP+ ⇌ oxalatosuccinate(3-) + H+ + NADPH in the cytosol. Isocitrate:NADP+ Oxidoreductase (Decarboxylating) Ec:1.1.1.42, encoded by ERR1022379.contigs.RAST.CDS.1907.
- oxalatosuccinate(3-) + H+ → 2-Oxoglutarate + CO2 in the cytosol. Oxalosuccinate:NADP+ Oxidoreductase (Decarboxylating) Ec:1.1.1.42, encoded by ERR1022379.contigs.RAST.CDS.1907.